Glycerophospholipid metabolism in Halonotius aquaticus

Class: Membrane lipid metabolism. Proteins placed by automatic annotation (unreviewed entries).

Member: geranylgeranylglycerol-phosphate geranylgeranyltransferase (EC 2.5.1.42). Genes: DM826_01945 (A0A3A6Q689)
  sn-3-O-(geranylgeranyl)glycerol 1-phosphate + (2E,6E,10E)-geranylgeranyl diphosphate = 2,3-bis-O-(geranylgeranyl)-sn-glycerol 1-phosphate + diphosphate [RHEA:18109]
Member: sn-glycerol-1-phosphate dehydrogenase (EC 1.1.1.261). Genes: egsA (DM826_01255, A0A3A6PYB4)
  sn-glycerol 1-phosphate + NADP(+) = dihydroxyacetone phosphate + NADPH + H(+) [RHEA:21416]
  sn-glycerol 1-phosphate + NAD(+) = dihydroxyacetone phosphate + NADH + H(+) [RHEA:21412]
Member: phosphoglycerol geranylgeranyltransferase (EC 2.5.1.41). Genes: DM826_03460 (A0A3A6PUG7)
  sn-glycerol 1-phosphate + (2E,6E,10E)-geranylgeranyl diphosphate = sn-3-O-(geranylgeranyl)glycerol 1-phosphate + diphosphate [RHEA:23404]
Member: CDP-2,3-bis-(O-geranylgeranyl)-sn-glycerol synthase (EC 2.7.7.67). Genes: carS (DM826_06645, A0A3A6PUL6)
  2,3-bis-O-(geranylgeranyl)-sn-glycerol 1-phosphate + CTP + H(+) = CDP-2,3-bis-O-(geranylgeranyl)-sn-glycerol + diphosphate [RHEA:25690]
